Organism: Mus musculus (translated from human by orthology)
Evidence: text mining, prediction, high-throughput screens or automatic expansion of pathway diagrams; not curated as such by hand

Text-mined or predicted regulation:
Transcription factors without a cited paper, each regulates transcription of [this gene product]: Ctcf, Egr1, Esr1, Ets1, Foxa1, Gata2, Tfap2c, Znf263 [PAZAR, DoRothEA confidence D]; Maf, Mnt, Mynn, Tcf4 [ReMap, DoRothEA confidence D]

Target: Ttc21a
Identifier: Q8C0S4
Protein name: Tetratricopeptide repeat protein 21A